Transport in Actinotignum urinale DSM 15805
Subsystem of EMBL GEMs Actinotignum urinale DSM 15805, a genome-scale metabolic model of Actinotignum urinale DSM 15805. It holds 76 reactions and 51 genes.
The model file names no subsystems; reactions are grouped by the subsystem or pathway that their identifiers have in BiGG, VMH, KEGG or MetaCyc, so a group may be only a fragment of its pathway.

- H+ [extracellular space] + 2-Phosphoglycolate [extracellular space] <=> 2-Phosphoglycolate [cytosol] + H+ [cytosol]. 2 Phosphoglycolate transport inout via proton symport, no gene assigned.
- L Arabinitol [extracellular space] <=> L Arabinitol [cytosol]. L arabinitol transport via passive diffusion, no gene assigned.
- 4-Aminobenzoate [extracellular space] <=> 4-Aminobenzoate [cytosol]. 4 aminobenzoate extracellular to cytosol, no gene assigned.
- Adenosine [extracellular space] + H+ [extracellular space] => Adenosine [cytosol] + H+ [cytosol]. Adenosine transport in via proton symport, encoded by WP_022866599.1.
- Putrescine [cytosol] + Agmatine [periplasm] <=> Agmatine [cytosol] + Putrescine [periplasm]. Agmatine/putrescine antiporter (periplasm), encoded by WP_040430350.1.
- L-Arabinose [extracellular space] + H+ [extracellular space] <=> L-Arabinose [cytosol] + H+ [cytosol]. L-arabinose transport via proton symport, encoded by WP_022866021.1 or WP_084676462.1.
- Beta-Alanine [extracellular space] + H+ [extracellular space] => Beta-Alanine [cytosol] + H+ [cytosol]. Beta Alanine transport in via proton symport, encoded by WP_051126977.1.
- ATP [cytosol] + Calcium [cytosol] + H2O [cytosol] => ADP [cytosol] + H+ [cytosol] + Phosphate [cytosol] + Calcium [extracellular space]. Calcium efflux  via ABC system (EC 3.6.3, 3.6.3.8), encoded by WP_022866574.1.
- Calcium [cytosol] + H+ [extracellular space] <=> H+ [cytosol] + Calcium [extracellular space]. Calcium transport inout via proton antiporter, no gene assigned.
- ATP [cytosol] + H2O [cytosol] + Cellulose (n=6 repeating units) [extracellular space] => ADP [cytosol] + H+ [cytosol] + Phosphate [cytosol] + Cellulose (n=6 repeating units) [cytosol]. Oligo-cellulose (6) transport via ABC system, no gene assigned.
- ATP [cytosol] + H2O [cytosol] + Co2+ [extracellular space] => ADP [cytosol] + Co2+ [cytosol] + H+ [cytosol] + Phosphate [cytosol]. Cobalt transport via ABC system, no gene assigned.
- CoA [extracellular space] <=> CoA [cytosol]. COAt, no gene assigned.
- Cytosine [extracellular space] + H+ [extracellular space] => Cytosine [cytosol] + H+ [cytosol]. Cytosine transport in via proton symport, encoded by WP_022866599.1.
- Cys-Gly [extracellular space] + H+ [extracellular space] => Cys-Gly [cytosol] + H+ [cytosol]. Cys Gly transport in via symport, no gene assigned.
- ATP [cytosol] + H2O [cytosol] + L-Cystathionine [extracellular space] => ADP [cytosol] + L-Cystathionine [cytosol] + H+ [cytosol] + Phosphate [cytosol]. L cystine transport via ABC system, no gene assigned.
- D-Alanine [extracellular space] + H+ [extracellular space] <=> D-Alanine [cytosol] + H+ [cytosol]. D-alanine transport via proton symport, encoded by WP_022866121.1 or WP_022866828.1 or WP_051126977.1.
- Dodecanoate (n-C12:0) [periplasm] + H+ [periplasm] => Dodecanoate (n-C12:0) [cytosol] + H+ [cytosol]. Dodecanoate transport via proton symport, no gene assigned.
- H+ [extracellular space] + Dextrin [extracellular space] => H+ [cytosol] + Dextrin [cytosol]. Dextrin transport in via proton symport, no gene assigned.
- Dihydroxyacetone [extracellular space] <=> Dihydroxyacetone [cytosol]. Dihydroxyacetone transport via facilitated diffusion, no gene assigned.
- H+ [extracellular space] + D-Serine [extracellular space] <=> H+ [cytosol] + D-Serine [cytosol]. D-serine transport via proton symport, encoded by WP_022866121.1 or WP_051126977.1.
- ATP [cytosol] + H2O [cytosol] + Ethanesulfonate [extracellular space] => ADP [cytosol] + H+ [cytosol] + Phosphate [cytosol] + Ethanesulfonate [cytosol]. Ethanesulfonate transport via ABC system, no gene assigned.
- ATP [cytosol] + H2O [cytosol] + Fe2+ [extracellular space] => ADP [cytosol] + Fe2+ [cytosol] + H+ [cytosol] + Phosphate [cytosol]. Iron (II) transport via ABC system, encoded by WP_026421073.1 and WP_040431096.1.
- ATP [cytosol] + H2O [cytosol] + Fe3+ [extracellular space] => ADP [cytosol] + Fe3+ [cytosol] + H+ [cytosol] + Phosphate [cytosol]. Iron (III) transport via ABC system (EC 3.6.3.30), encoded by WP_026421073.1 and WP_040431096.1.
- ATP [cytosol] + H2O [cytosol] + 2 Citrate [extracellular space] + Fe3+ [extracellular space] => ADP [cytosol] + 2 Citrate [cytosol] + Fe3+ [cytosol] + H+ [cytosol] + Phosphate [cytosol]. Iron  III  dicitrate transport via ABC system, encoded by WP_022866998.1 and WP_026420995.1.
- D-Fructose [periplasm] + H+ [periplasm] => D-Fructose [cytosol] + H+ [cytosol]. D-fructose transport in via proton symport (periplasm), encoded by WP_022866855.1.
- D-Galactose [extracellular space] + H+ [extracellular space] => D-Galactose [cytosol] + H+ [cytosol]. D galactose transport in via proton symport, encoded by WP_022866021.1.
- Phosphoenolpyruvate [cytosol] + Galactitol [extracellular space] => Galactitol 1-phosphate [cytosol] + Pyruvate [cytosol]. Galactitol transport via PEP:Pyr PTS, no gene assigned.
- D-Galacturonate [extracellular space] + H+ [extracellular space] <=> D-Galacturonate [cytosol] + H+ [cytosol]. D-galacturonate transport via proton symport, reversible, encoded by WP_022867120.1.
- H+ [extracellular space] + D Gluconate [extracellular space] => H+ [cytosol] + D Gluconate [cytosol]. D gluconate transport via proton symport, encoded by WP_022867093.1.
- D-Gluconate [extracellular space] + H+ [extracellular space] <=> D-Gluconate [cytosol] + H+ [cytosol]. D-gluconate transport via proton symport, reversible, encoded by WP_022866347.1 or WP_022866492.1 or WP_022866636.1 or WP_026420905.1.
- D-Glucuronate [extracellular space] + H+ [extracellular space] <=> D-Glucuronate [cytosol] + H+ [cytosol]. D-glucuronate transport via proton symport, reversible, encoded by WP_022867120.1.
- ATP [cytosol] + H2O [cytosol] + L-Glutamine [extracellular space] => ADP [cytosol] + L-Glutamine [cytosol] + H+ [cytosol] + Phosphate [cytosol]. L-glutamine transport via ABC system (EC 3.6.3.21), encoded by WP_022865743.1 and WP_022865744.1 and WP_026420837.1 and WP_084676347.1.
- ATP [cytosol] + H2O [cytosol] + Beta-1,3/1,4-glucan (Barley, n=6, Glc beta1->3,4 Glc) [extracellular space] => ADP [cytosol] + H+ [cytosol] + Phosphate [cytosol] + Beta-1,3/1,4-glucan (Barley, n=6, Glc beta1->3,4 Glc) [cytosol]. Glucan transport via ATP transporter, no gene assigned.
- ATP [cytosol] + H2O [cytosol] + Beta-1,3/1,4-glucan (Barley, n=4, Glc beta1->3,4 Glc) [extracellular space] => ADP [cytosol] + H+ [cytosol] + Phosphate [cytosol] + Beta-1,3/1,4-glucan (Barley, n=4, Glc beta1->3,4 Glc) [cytosol]. Glucan transport via ATP transporter, no gene assigned.
- ATP [cytosol] + H2O [cytosol] + Glycine betaine [extracellular space] => ADP [cytosol] + Glycine betaine [cytosol] + H+ [cytosol] + Phosphate [cytosol]. Glycine betaine transport via ABC system, no gene assigned.
- Glycine betaine [extracellular space] + H+ [extracellular space] <=> Glycine betaine [cytosol] + H+ [cytosol]. Glycine betaine transport via proton symport, reversible, encoded by WP_022867028.1.
- H+ [periplasm] + Hexadecanoate (n-C16:0) [periplasm] => H+ [cytosol] + Hexadecanoate (n-C16:0) [cytosol]. Hexadecanoate transport via proton symport, encoded by WP_051126995.1.
- H+ [extracellular space] + L-Histidine [extracellular space] <=> H+ [cytosol] + L-Histidine [cytosol]. L histidine reversible transport via proton symport, encoded by WP_022867023.1 or WP_040430350.1.
- H+ [extracellular space] + L-Isoleucine [extracellular space] <=> H+ [cytosol] + L-Isoleucine [cytosol]. L isoleucine reversible transport via proton symport, encoded by WP_022865707.1.
- H+ [extracellular space] + Inosine [extracellular space] => H+ [cytosol] + Inosine [cytosol]. Inosine transport in via proton symport, encoded by WP_022866599.1.
- H+ [extracellular space] + Myo-Inositol [extracellular space] <=> H+ [cytosol] + Myo-Inositol [cytosol]. Inositol transport in via proton symport, no gene assigned.
- H+ [extracellular space] + L-Leucine [extracellular space] <=> H+ [cytosol] + L-Leucine [cytosol]. L leucine reversible transport via proton symport, encoded by WP_022865707.1.
- L-Leucine [periplasm] + Sodium [periplasm] <=> L-Leucine [cytosol] + Sodium [cytosol]. L-leucine transport in via sodium symport, encoded by WP_022865707.1.
- L-Lactate [cytosol] + H+ [extracellular space] => H+ [cytosol] + L-Lactate [extracellular space]. L LACt3, encoded by WP_022866554.1.
- ATP [cytosol] + H2O [cytosol] + Laminaribiose [extracellular space] => ADP [cytosol] + H+ [cytosol] + Phosphate [cytosol] + Laminaribiose [cytosol]. Laminoribiose transport via ABC-transporter, no gene assigned.
- L-Lactate [cytosol] + Sodium [cytosol] + 2 H+ [extracellular space] + L-Malate [extracellular space] => 2 H+ [cytosol] + L-Malate [cytosol] + L-Lactate [extracellular space] + Sodium [extracellular space]. Malate HNa lactate antiporter, encoded by WP_022865787.1.
- ATP [cytosol] + H2O [cytosol] + Maltoheptaose [extracellular space] => ADP [cytosol] + H+ [cytosol] + Maltoheptaose [cytosol] + Phosphate [cytosol]. MALTHPabc, no gene assigned.
- ATP [cytosol] + H2O [cytosol] + L-Methionine [extracellular space] => ADP [cytosol] + H+ [cytosol] + L-Methionine [cytosol] + Phosphate [cytosol]. L-methionine transport via ABC system, encoded by WP_022866100.1 and WP_022866101.1 and WP_022866102.1.
- ATP [cytosol] + H2O [cytosol] + Magnesium [extracellular space] => ADP [cytosol] + H+ [cytosol] + Magnesium [cytosol] + Phosphate [cytosol]. Magnesium transport via ABC system (EC 3.6.3.2), no gene assigned.
- ATP [cytosol] + H2O [cytosol] + Mn2+ [extracellular space] => ADP [cytosol] + H+ [cytosol] + Mn2+ [cytosol] + Phosphate [cytosol]. Manganese transport via ABC system (EC 3.6.3.35), encoded by (WP_022865652.1 and WP_026420821.1) or (WP_022866350.1 and WP_022866352.1 and WP_022866353.1 and WP_084676482.1).
- Sodium [cytosol] + 2 H+ [extracellular space] => 2 H+ [cytosol] + Sodium [extracellular space]. Sodium proton antiporter (H:NA is 2), encoded by WP_084676420.1.
- H+ [periplasm] + Undecaprenyl diphosphate galactose-rhamnose-mannose-abequose-acetyl [cytosol] => H+ [cytosol] + Undecaprenyl diphosphate galactose-rhamnose-mannose-abequose-acetyl [periplasm]. O-antigen unit (O5) translocase, no gene assigned.
- Undecaprenyl diphosphate galactose-rhamnose-mannose-abequose-acetyl [periplasm] => Undecaprenyl diphosphate galactose-rhamnose-mannose-abequose-acetyl [extracellular space]. O-antigen unit (O5) translocase, no gene assigned.
- H+ [extracellular space] + L-Phenylalanine [extracellular space] <=> H+ [cytosol] + L-Phenylalanine [cytosol]. L phenylalanine reversible transport via proton symport, encoded by WP_040430350.1.
- ATP [cytosol] + H2O [cytosol] + Phosphate [extracellular space] => ADP [cytosol] + H+ [cytosol] + 2 Phosphate [cytosol]. Phosphate transport via ABC system (EC 3.6.3.27), encoded by WP_022866538.1.
- H+ [extracellular space] + O-Phospho-L-serine [extracellular space] <=> H+ [cytosol] + O-Phospho-L-serine [cytosol]. O Phospho L serine transport in via proton symport, no gene assigned.
- H+ [extracellular space] + Raffinose [extracellular space] => H+ [cytosol] + Raffinose [cytosol]. Raffinose transport in via proton symport, no gene assigned.
- H+ [extracellular space] + Riboflavin [extracellular space] => H+ [cytosol] + Riboflavin [cytosol]. Riboflavin transport in via proton symport, no gene assigned.
- H+ [extracellular space] + L-Serine [extracellular space] <=> H+ [cytosol] + L-Serine [cytosol]. L serine reversible transport via proton symport, encoded by WP_051126977.1.
- H+ [extracellular space] + Sulfate [extracellular space] => H+ [cytosol] + Sulfate [cytosol]. Sulfate transport in via proton symport, encoded by WP_022866784.1 or WP_040430710.1.
- H+ [extracellular space] + L-Tryptophan [extracellular space] <=> H+ [cytosol] + L-Tryptophan [cytosol]. L tryptophan reversible transport via proton symport, encoded by WP_040430350.1.
- H+ [extracellular space] + L-Tyrosine [extracellular space] <=> H+ [cytosol] + L-Tyrosine [cytosol]. L tyrosine reversible transport via proton symport, encoded by WP_040430350.1.
- H+ [extracellular space] + Uracil [extracellular space] => H+ [cytosol] + Uracil [cytosol]. Uracil transport in via proton symport, encoded by WP_022865833.1.
- H+ [extracellular space] + Urate [extracellular space] <=> H+ [cytosol] + Urate [cytosol]. Urate permease, encoded by WP_022865611.1.
- H+ [extracellular space] + L-Valine [extracellular space] <=> H+ [cytosol] + L-Valine [cytosol]. L valine reversible transport via proton symport, encoded by WP_022865707.1.
- H+ [extracellular space] + Xanthine [extracellular space] => H+ [cytosol] + Xanthine [cytosol]. Xanthine transport in via proton symport, encoded by WP_022865611.1.
- ATP [cytosol] + H2O [cytosol] + Xylotriose [extracellular space] => ADP [cytosol] + H+ [cytosol] + Phosphate [cytosol] + Xylotriose [cytosol]. Xylotriose ABC transport, no gene assigned.
- ATP [cytosol] + H2O [cytosol] + D-Xylose [extracellular space] => ADP [cytosol] + H+ [cytosol] + Phosphate [cytosol] + D-Xylose [cytosol]. D-xylose transport via ABC system, encoded by WP_022866831.1 and WP_022866833.1 and WP_040430877.1.
- ATP [cytosol] + H2O [cytosol] + Xylobiose [extracellular space] => ADP [cytosol] + H+ [cytosol] + Phosphate [cytosol] + Xylobiose [cytosol]. Xylobiose ABC transport, no gene assigned.
- H+ [extracellular space] + D-Xylose [extracellular space] => H+ [cytosol] + D-Xylose [cytosol]. D-xylose transport in via proton symport, encoded by WP_022866021.1 or WP_026420972.1.
- ATP [cytosol] + H2O [cytosol] + Cu2+ [extracellular space] => ADP [cytosol] + Cu2+ [cytosol] + H+ [cytosol] + Phosphate [cytosol]. Copper transport via ABC system (EC 3.6.3.4), encoded by WP_022866182.1.
- ATP [cytosol] + Cu2+ [cytosol] + H2O [cytosol] => ADP [cytosol] + H+ [cytosol] + Phosphate [cytosol] + Cu2+ [extracellular space]. Copper export via ATPase (EC 3.6.3.4), encoded by WP_022866182.1.
- Formate [extracellular space] + H+ [extracellular space] => Formate [cytosol] + H+ [cytosol]. Formate transport in via proton symport, encoded by WP_022865719.1.
- Formate [cytosol] => Formate [extracellular space]. Formate transport via diffusion, encoded by WP_022865719.1.
- Zinc [cytosol] + H+ [extracellular space] + Potassium [extracellular space] => H+ [cytosol] + Potassium [cytosol] + Zinc [extracellular space]. Zinc transport out via antiport, encoded by WP_022866576.1.
- ATP [cytosol] + H2O [cytosol] + Zinc [extracellular space] => ADP [cytosol] + H+ [cytosol] + Phosphate [cytosol] + Zinc [cytosol]. Zinc transport via ABC system (EC 3.6.3.5), encoded by WP_022865652.1 and WP_026420821.1.